Pathway: Nonribosomal peptide structures - Xylophilus sp. GOD-11R
KEGG pathway xyg01054
Organism: Xylophilus sp. GOD-11R (Prokaryotes > Bacteria > Betaproteobacteria > Xylophilus)
Projected from a reference pathway through KEGG orthologs, so not all of it need apply to this organism.
Class: Metabolism > Metabolism of terpenoids and polyketides

Genes:
  R9X41_00600: amino acid racemase [K01779; EC 5.1.1.13]

Compounds on the reference map, across all species:
L-Serine; Viomycin; Bleomycin B2; Microcystin LR; Gramicidin S; Pristinamycin IA; Mycosubtilin; Tyrocidine; Fengycin; Surfactin; Lichenysin D; Iturin A; Bacillomycin D; Syringomycin; Bacitracin A; Aminomalonyl-[acp]; Colibactin
